Organism: Pedobacter ginsengisoli. Proteins placed by automatic annotation (unreviewed entries).

Member: ribonucleoside-diphosphate reductase (EC 1.17.4.1). Genes: CPT03_21610 (A0A2D1UB82), CPT03_21615 (A0A2D1UCJ8)
  a 2'-deoxyribonucleoside 5'-diphosphate + [thioredoxin]-disulfide + H2O = a ribonucleoside 5'-diphosphate + [thioredoxin]-dithiol [RHEA:23252]

Pathway: DNA replication (genetic information processing) in Pedobacter ginsengisoli.
